Organism: Flavobacterium aquicola. Proteins placed by automatic annotation (unreviewed entries).

Sub-pathway: N(2)-acetyl-L-ornithine from L-glutamate
Step 2 of 4: acetylglutamate kinase (EC 2.7.2.8). Genes: argB (C8P67_10266, A0A3E0ET32)
  N-acetyl-L-glutamate + ATP = N-acetyl-L-glutamyl 5-phosphate + ADP [RHEA:14629]
Step 3 of 4: N-acetyl-gamma-glutamyl-phosphate reductase (EC 1.2.1.38). Genes: argC (C8P67_10260, A0A3E0ERS2)
  N-acetyl-L-glutamate 5-semialdehyde + phosphate + NADP(+) = N-acetyl-L-glutamyl 5-phosphate + NADPH + H(+) [RHEA:21588]

Sub-pathway: carbamoyl phosphate from bicarbonate
Step 1 of 1: carbamoyl-phosphate synthase (glutamine-hydrolyzing) (EC 6.3.5.5). Genes: carA (C8P67_107151, A0A3E0EIZ0)
  hydrogencarbonate + L-glutamine + 2 ATP + H2O = carbamoyl phosphate + L-glutamate + 2 ADP + phosphate + 2 H(+) [RHEA:18633]
  L-glutamine + H2O = L-glutamate + NH4(+) [RHEA:15889]

Sub-pathway: L-arginine from L-ornithine and carbamoyl phosphate
Step 3 of 3: argininosuccinate lyase (EC 4.3.2.1). Genes: argH (C8P67_10269, A0A3E0ERH5)
  2-(N(omega)-L-arginino)succinate = fumarate + L-arginine [RHEA:24020]

Not placed at a step:
Member: N-succinylornithine carbamoyltransferase (EC 2.1.3.11). Genes: argF' (C8P67_10265, A0A3E0ETU1)
  N(2)-succinyl-L-ornithine + carbamoyl phosphate = N(2)-succinyl-L-citrulline + phosphate + H(+) [RHEA:25884]
Other members. Genes: C8P67_10259 (A0A3E0ERE5)

Pathway: L-arginine biosynthesis (amino-acid biosynthesis) in Flavobacterium aquicola.
